One subsystem of EMBL GEMs Hymenobacter psychrotolerans DSM 18569, a genome-scale metabolic model of Hymenobacter psychrotolerans DSM 18569: 90 reactions and 28 genes.
The model file names no subsystems; reactions are grouped by the subsystem or pathway that their identifiers have in BiGG, VMH, KEGG or MetaCyc, so a group may be only a fragment of its pathway.

1. 2-Acyl-sn-glycero-3-phosphoglycerol (n-C16:1) transporter via facilitated diffusion (periplasm)
   2-Acyl-sn-glycero-3-phosphoglycerol (n-C16:1) [periplasm] -> 2-Acyl-sn-glycero-3-phosphoglycerol (n-C16:1) [cytosol]

2. 4 hydroxyphenylacetate transport in via proton symport periplasm
   H+ [periplasm] + 4-Hydroxyphenylacetate [periplasm] -> H+ [cytosol] + 4-Hydroxyphenylacetate [cytosol]

3. Adenosine transport in via proton symport (periplasm)
   Adenosine [periplasm] + H+ [periplasm] <-> Adenosine [cytosol] + H+ [cytosol]
   Genes: WP_073284866.1

4. 2-oxoglutarate reversible transport via symport (periplasm)
   2-Oxoglutarate [periplasm] + H+ [periplasm] <-> 2-Oxoglutarate [cytosol] + H+ [cytosol]
   Genes: WP_073289151.1 or WP_084548829.1

5. D-alanyl-D-alanine (DalaDala) transport via ABC system (periplasm)
   ATP [cytosol] + H2O [cytosol] + D-Alanyl-D-alanine [periplasm] -> ADP [cytosol] + D-Alanyl-D-alanine [cytosol] + H+ [cytosol] + Phosphate [cytosol]

6. Arsenite transporter via sodium antiport (periplasm)
   Arsenite [cytosol] + Sodium [periplasm] -> Sodium [cytosol] + Arsenite [periplasm]
   Genes: WP_073285438.1

7. L-aspartate transport in via proton symport (periplasm)
   L-Aspartate [periplasm] + H+ [periplasm] -> L-Aspartate [cytosol] + H+ [cytosol]
   Genes: WP_073286395.1

8. Cellobiose transport via PEPPyr PTS
   Phosphoenolpyruvate [cytosol] + Cellobiose [extracellular space] -> Pyruvate [cytosol] + 6pgg c [cytosol]

9. L-Cysteinylglycine (Cys-Gly) transport via ABC system (periplasm)
   ATP [cytosol] + H2O [cytosol] + Cys-Gly [periplasm] -> ADP [cytosol] + Cys-Gly [cytosol] + H+ [cytosol] + Phosphate [cytosol]

10. Chitobiose transport via PEP:Pyr PTS (periplasm)
   Phosphoenolpyruvate [cytosol] + N,N'-diacetylchitobiose [periplasm] -> Diacetylchitobiose-6-phosphate [cytosol] + Pyruvate [cytosol]

11. CO2 transporter via diffusion (periplasm)
   CO2 [periplasm] <-> CO2 [cytosol]
   Genes: none (spontaneous)

12. Chromate transport via ABC system (periplasm)
   ATP [cytosol] + H2O [cytosol] + Chromate [periplasm] -> ADP [cytosol] + H+ [cytosol] + Phosphate [cytosol] + Chromate [cytosol]

13. Cytidine transport in via proton symport (periplasm)
   Cytidine [periplasm] + H+ [periplasm] <-> Cytidine [cytosol] + H+ [cytosol]
   Genes: WP_073284866.1

14. Deoxyadenosine transport in via proton symport (periplasm)
   Deoxyadenosine [periplasm] + H+ [periplasm] -> Deoxyadenosine [cytosol] + H+ [cytosol]
   Genes: WP_073284866.1

15. D-arabinose transport via proton antiport (periplasm)
   H+ [periplasm] + D Arabinose [cytosol] -> H+ [cytosol] + D Arabinose [periplasm]
   Genes: WP_073287782.1

16. Deoxycytidine transport in via proton symport (periplasm)
   Deoxycytidine [periplasm] + H+ [periplasm] -> Deoxycytidine [cytosol] + H+ [cytosol]
   Genes: WP_073284866.1

17. Deoxyguanosine transport in via proton symport (periplasm)
   Deoxyguanosine [periplasm] + H+ [periplasm] -> Deoxyguanosine [cytosol] + H+ [cytosol]
   Genes: WP_073284866.1

18. Deoxyinosine transport in via proton symport (periplasm)
   Deoxyinosine [periplasm] + H+ [periplasm] -> Deoxyinosine [cytosol] + H+ [cytosol]
   Genes: WP_073284866.1

19. Deoxyuridine transport in via proton symport (periplasm)
   Deoxyuridine [periplasm] + H+ [periplasm] -> Deoxyuridine [cytosol] + H+ [cytosol]
   Genes: WP_073284866.1

20. Ethanol reversible transport via diffusion (periplasm)
   Ethanol [periplasm] <-> Ethanol [cytosol]
   Genes: none (spontaneous)

21. Fatty-acid--CoA ligase (isobutanoate transport via vectoral Co-A coupling)
   ATP [cytosol] + CoA [cytosol] + H+ [periplasm] + Isobutyrate [periplasm] -> AMP [cytosol] + H+ [cytosol] + Diphosphate [cytosol] + Isobutyryl-CoA [cytosol]

22. Iron (II) transport via ABC system (GTP) (periplasm)
   GTP [cytosol] + H2O [cytosol] + Fe2+ [periplasm] -> Fe2+ [cytosol] + GDP [cytosol] + H+ [cytosol] + Phosphate [cytosol]
   Genes: WP_084548774.1

23. Iron (III) transport via ABC system (GTP) (periplasm)
   GTP [cytosol] + H2O [cytosol] + Fe3+ [periplasm] -> Fe3+ [cytosol] + GDP [cytosol] + H+ [cytosol] + Phosphate [cytosol]
   Genes: WP_084548774.1

24. Sn-glycerol-3-phosphoglycerol transport via ABC system (periplasm)
   ATP [cytosol] + H2O [cytosol] + Glycerophosphoglycerol [periplasm] -> ADP [cytosol] + Glycerophosphoglycerol [cytosol] + H+ [cytosol] + Phosphate [cytosol]

25. D-galacturonate transport via proton symport, reversible (periplasm)
   D-Galacturonate [periplasm] + H+ [periplasm] <-> D-Galacturonate [cytosol] + H+ [cytosol]
   Genes: WP_073287694.1

26. D-glucuronate transport via proton symport, reversible (periplasm)
   D-Glucuronate [periplasm] + H+ [periplasm] <-> D-Glucuronate [cytosol] + H+ [cytosol]
   Genes: WP_073287694.1

27. L-glutamate transport via proton symport, reversible (periplasm)
   L-Glutamate [periplasm] + H+ [periplasm] <-> L-Glutamate [cytosol] + H+ [cytosol]
   Genes: WP_073286395.1

28. Glycerol-3-phosphate : phosphate antiporter (periplasm)
   Phosphate [cytosol] + Glycerol 3-phosphate [periplasm] -> Glycerol 3-phosphate [cytosol] + Phosphate [periplasm]

29. Glycerol transport via channel (periplasm)
   Glycerol [cytosol] <-> Glycerol [periplasm]
   Genes: none (spontaneous)

30. Guanosine transport in via proton symport (periplasm)
   Guanosine [periplasm] + H+ [periplasm] -> Guanosine [cytosol] + H+ [cytosol]
   Genes: WP_073284866.1

31. H2O transport via diffusion (periplasm)
   H2O [periplasm] <-> H2O [cytosol]
   Genes: WP_073288586.1 (can also be spontaneous)

32. H2s transport (periplasm)
   Hydrogen sulfide [cytosol] -> Hydrogen sulfide [periplasm]
   Genes: none (spontaneous)

33. L-homoserineserine efflux via proton symport
   L-Homoserine [cytosol] + H+ [periplasm] -> H+ [cytosol] + L-Homoserine [periplasm]
   Genes: WP_073284326.1

34. 3-(3-hydroxyphenyl)propionate transport via proton symport, reversible (periplasm)
   3-(3-hydroxy-phenyl)propionate [periplasm] + H+ [periplasm] <-> 3-(3-hydroxy-phenyl)propionate [cytosol] + H+ [cytosol]
   Genes: WP_073289012.1 or WP_084549200.1

35. L-isoleucine reversible transport via proton symport (periplasm)
   H+ [periplasm] + L-Isoleucine [periplasm] <-> H+ [cytosol] + L-Isoleucine [cytosol]

36. Na+/myo-inositol symporter (periplasm)
   Myo-Inositol [periplasm] + Sodium [periplasm] -> Myo-Inositol [cytosol] + Sodium [cytosol]
   Genes: WP_073283244.1

37. Inosine transport in via proton symport (periplasm)
   H+ [periplasm] + Inosine [periplasm] <-> H+ [cytosol] + Inosine [cytosol]
   Genes: WP_073284866.1

38. KDO(2)-lipid IV A transport via ABC system (periplasm)
   ATP [cytosol] + H2O [cytosol] + KDO(2)-lipid IV(A) [cytosol] -> ADP [cytosol] + H+ [cytosol] + Phosphate [cytosol] + KDO(2)-lipid IV(A) [periplasm]
   Genes: WP_073281175.1 or WP_073285018.1

39. Melibiose transport in via symport (periplasm)
   H+ [periplasm] + Melibiose [periplasm] -> H+ [cytosol] + Melibiose [cytosol]

40. Methanol reversible transport via diffusion (periplasm)
   Methanol [periplasm] <-> Methanol [cytosol]
   Genes: none (spontaneous)

41. Ammonium transport out via K+ antiport (periplasm)
   Potassium [cytosol] + Ammonium [periplasm] -> Ammonium [cytosol] + Potassium [periplasm]
   Genes: WP_084549234.1

42. Oxaloacetate transport via proton symport 2 H  periplasm
   2 H+ [periplasm] + Oxaloacetate [periplasm] -> 2 H+ [cytosol] + Oxaloacetate [cytosol]
   Genes: WP_073284326.1

43. Oxalate:Formate antiporter (periplasm)
   Formate [cytosol] + Oxalate [periplasm] <-> Oxalate [cytosol] + Formate [periplasm]
   Genes: WP_073287189.1

44. Phosphatidate transport via ABC system (n-C12:0, periplasm)
   ATP [cytosol] + H2O [cytosol] + 1,2-didodecanoyl-sn-glycerol 3-phosphate [cytosol] -> ADP [cytosol] + H+ [cytosol] + Phosphate [cytosol] + 1,2-didodecanoyl-sn-glycerol 3-phosphate [periplasm]
   Genes: WP_073281175.1 or WP_073285018.1

45. Phosphatidate transport via ABC system (n-C14:0, periplasm)
   ATP [cytosol] + H2O [cytosol] + 1,2-ditetradecanoyl-sn-glycerol 3-phosphate [cytosol] -> ADP [cytosol] + H+ [cytosol] + Phosphate [cytosol] + 1,2-ditetradecanoyl-sn-glycerol 3-phosphate [periplasm]
   Genes: WP_073281175.1 or WP_073285018.1

46. Phosphatidate transport via ABC system (n-C14:1, periplasm)
   ATP [cytosol] + H2O [cytosol] + 1,2-ditetradec-7-enoyl-sn-glycerol 3-phosphate [cytosol] -> ADP [cytosol] + H+ [cytosol] + Phosphate [cytosol] + 1,2-ditetradec-7-enoyl-sn-glycerol 3-phosphate [periplasm]
   Genes: WP_073281175.1 or WP_073285018.1

47. Phosphatidate transport via ABC system (n-C16:0, periplasm)
   ATP [cytosol] + H2O [cytosol] + 1,2-dihexadecanoyl-sn-glycerol 3-phosphate [cytosol] -> ADP [cytosol] + H+ [cytosol] + Phosphate [cytosol] + 1,2-dihexadecanoyl-sn-glycerol 3-phosphate [periplasm]
   Genes: WP_073281175.1 or WP_073285018.1

48. Phosphatidate transport via ABC system (n-C16:1, periplasm)
   ATP [cytosol] + H2O [cytosol] + 1,2-dihexadec-9-enoyl-sn-glycerol 3-phosphate [cytosol] -> ADP [cytosol] + H+ [cytosol] + Phosphate [cytosol] + 1,2-dihexadec-9-enoyl-sn-glycerol 3-phosphate [periplasm]
   Genes: WP_073281175.1 or WP_073285018.1

49. Phosphatidate transport via ABC system (n-C18:0, periplasm)
   ATP [cytosol] + H2O [cytosol] + 1,2-dioctadecanoyl-sn-glycerol 3-phosphate [cytosol] -> ADP [cytosol] + H+ [cytosol] + Phosphate [cytosol] + 1,2-dioctadecanoyl-sn-glycerol 3-phosphate [periplasm]
   Genes: WP_073281175.1 or WP_073285018.1

50. Phosphatidate transport via ABC system (n-C18:1, periplasm)
   ATP [cytosol] + H2O [cytosol] + 1,2-dioctadec-11-enoyl-sn-glycerol 3-phosphate [cytosol] -> ADP [cytosol] + H+ [cytosol] + Phosphate [cytosol] + 1,2-dioctadec-11-enoyl-sn-glycerol 3-phosphate [periplasm]
   Genes: WP_073281175.1 or WP_073285018.1

51. Phenylacetic acid transport via sodium symport MSF
   Sodium [periplasm] + Phenylacetic acid [periplasm] <-> Sodium [cytosol] + Phenylacetic acid [cytosol]

52. Phosphatidylethanolamine transport via ABC system (n-C12:0, periplasm)
   ATP [cytosol] + H2O [cytosol] + Phosphatidylethanolamine (didodecanoyl, n-C12:0) [cytosol] -> ADP [cytosol] + H+ [cytosol] + Phosphate [cytosol] + Phosphatidylethanolamine (didodecanoyl, n-C12:0) [periplasm]
   Genes: WP_073281175.1 or WP_073285018.1

53. Phosphatidylethanolamine transport via ABC system (n-C14:0, periplasm)
   ATP [cytosol] + H2O [cytosol] + Phosphatidylethanolamine (ditetradecanoyl, n-C14:0) [cytosol] -> ADP [cytosol] + H+ [cytosol] + Phosphate [cytosol] + Phosphatidylethanolamine (ditetradecanoyl, n-C14:0) [periplasm]
   Genes: WP_073281175.1 or WP_073285018.1

54. Phosphatidylethanolamine transport via ABC system (n-C14:1, periplasm)
   ATP [cytosol] + H2O [cytosol] + Phosphatidylethanolamine (ditetradec-7-enoyl, n-C14:1) [cytosol] -> ADP [cytosol] + H+ [cytosol] + Phosphate [cytosol] + Phosphatidylethanolamine (ditetradec-7-enoyl, n-C14:1) [periplasm]
   Genes: WP_073281175.1 or WP_073285018.1

55. Phosphatidylethanolamine transport via ABC system (n-C16:0, periplasm)
   ATP [cytosol] + H2O [cytosol] + Phosphatidylethanolamine (dihexadecanoyl, n-C16:0) [cytosol] -> ADP [cytosol] + H+ [cytosol] + Phosphate [cytosol] + Phosphatidylethanolamine (dihexadecanoyl, n-C16:0) [periplasm]
   Genes: WP_073281175.1 or WP_073285018.1

56. Phosphatidylethanolamine transport via ABC system (n-C16:1, periplasm)
   ATP [cytosol] + H2O [cytosol] + Phosphatidylethanolamine (dihexadec-9enoyl, n-C16:1) [cytosol] -> ADP [cytosol] + H+ [cytosol] + Phosphate [cytosol] + Phosphatidylethanolamine (dihexadec-9enoyl, n-C16:1) [periplasm]
   Genes: WP_073281175.1 or WP_073285018.1

57. Phosphatidylethanolamine transport via ABC system (n-C18:0, periplasm)
   ATP [cytosol] + H2O [cytosol] + Phosphatidylethanolamine (dioctadecanoyl, n-C18:0) [cytosol] -> ADP [cytosol] + H+ [cytosol] + Phosphate [cytosol] + Phosphatidylethanolamine (dioctadecanoyl, n-C18:0) [periplasm]
   Genes: WP_073281175.1 or WP_073285018.1

58. Phosphatidylethanolamine transport via ABC system (n-C18:1, periplasm)
   ATP [cytosol] + H2O [cytosol] + Phosphatidylethanolamine (dioctadec-11-enoyl, n-C18:1) [cytosol] -> ADP [cytosol] + H+ [cytosol] + Phosphate [cytosol] + Phosphatidylethanolamine (dioctadec-11-enoyl, n-C18:1) [periplasm]
   Genes: WP_073281175.1 or WP_073285018.1

59. Phosphatidylglycerol transport via ABC system (n-C12:0, periplasm)
   ATP [cytosol] + H2O [cytosol] + Phosphatidylglycerol (didodecanoyl, n-C12:0) [cytosol] -> ADP [cytosol] + H+ [cytosol] + Phosphate [cytosol] + Phosphatidylglycerol (didodecanoyl, n-C12:0) [periplasm]
   Genes: WP_073281175.1 or WP_073285018.1

60. Phosphatidylglycerol transport via ABC system (n-C14:0, periplasm)
   ATP [cytosol] + H2O [cytosol] + Phosphatidylglycerol (ditetradecanoyl, n-C14:0) [cytosol] -> ADP [cytosol] + H+ [cytosol] + Phosphate [cytosol] + Phosphatidylglycerol (ditetradecanoyl, n-C14:0) [periplasm]
   Genes: WP_073281175.1 or WP_073285018.1

61. Phosphatidylglycerol transport via ABC system (n-C14:1, periplasm)
   ATP [cytosol] + H2O [cytosol] + Phosphatidylglycerol (ditetradec-7-enoyl, n-C14:1) [cytosol] -> ADP [cytosol] + H+ [cytosol] + Phosphate [cytosol] + Phosphatidylglycerol (ditetradec-7-enoyl, n-C14:1) [periplasm]
   Genes: WP_073281175.1 or WP_073285018.1

62. Phosphatidylglycerol transport via ABC system (n-C16:0, periplasm)
   ATP [cytosol] + H2O [cytosol] + Phosphatidylglycerol (dihexadecanoyl, n-C16:0) [cytosol] -> ADP [cytosol] + H+ [cytosol] + Phosphate [cytosol] + Phosphatidylglycerol (dihexadecanoyl, n-C16:0) [periplasm]
   Genes: WP_073281175.1 or WP_073285018.1

63. Phosphatidylglycerol transport via ABC system (n-C16:1, periplasm)
   ATP [cytosol] + H2O [cytosol] + Phosphatidylglycerol (dihexadec-9-enoyl, n-C16:1) [cytosol] -> ADP [cytosol] + H+ [cytosol] + Phosphate [cytosol] + Phosphatidylglycerol (dihexadec-9-enoyl, n-C16:1) [periplasm]
   Genes: WP_073281175.1 or WP_073285018.1

64. Phosphatidylglycerol transport via ABC system (n-C18:0, periplasm)
   ATP [cytosol] + H2O [cytosol] + Phosphatidylglycerol (dioctadecanoyl, n-C18:0) [cytosol] -> ADP [cytosol] + H+ [cytosol] + Phosphate [cytosol] + Phosphatidylglycerol (dioctadecanoyl, n-C18:0) [periplasm]
   Genes: WP_073281175.1 or WP_073285018.1

65. Phosphatidylglycerol transport via ABC system (n-C18:1, periplasm)
   ATP [cytosol] + H2O [cytosol] + Phosphatidylglycerol (dioctadec-11-enoyl, n-C18:1) [cytosol] -> ADP [cytosol] + H+ [cytosol] + Phosphate [cytosol] + Phosphatidylglycerol (dioctadec-11-enoyl, n-C18:1) [periplasm]
   Genes: WP_073281175.1 or WP_073285018.1

66. Phosphatidylglycerophosphate transport via ABC system (n-C12:0, periplasm)
   ATP [cytosol] + H2O [cytosol] + Phosphatidylglycerophosphate (didodecanoyl, n-C12:0) [cytosol] -> ADP [cytosol] + H+ [cytosol] + Phosphate [cytosol] + Phosphatidylglycerophosphate (didodecanoyl, n-C12:0) [periplasm]
   Genes: WP_073281175.1 or WP_073285018.1

67. Phosphatidylglycerophosphate transport via ABC system (n-C14:0, periplasm)
   ATP [cytosol] + H2O [cytosol] + Phosphatidylglycerophosphate (ditetradecanoyl, n-C14:0) [cytosol] -> ADP [cytosol] + H+ [cytosol] + Phosphate [cytosol] + Phosphatidylglycerophosphate (ditetradecanoyl, n-C14:0) [periplasm]
   Genes: WP_073281175.1 or WP_073285018.1

68. Phosphatidylglycerophosphate transport via ABC system (n-C16:0, periplasm)
   ATP [cytosol] + H2O [cytosol] + Phosphatidylglycerophosphate (dihexadecanoyl, n-C16:0) [cytosol] -> ADP [cytosol] + H+ [cytosol] + Phosphate [cytosol] + Phosphatidylglycerophosphate (dihexadecanoyl, n-C16:0) [periplasm]
   Genes: WP_073281175.1 or WP_073285018.1

69. Phosphatidylglycerophosphate transport via ABC system (n-C18:0, periplasm)
   ATP [cytosol] + H2O [cytosol] + Phosphatidylglycerophosphate (dioctadecanoyl, n-C18:0) [cytosol] -> ADP [cytosol] + H+ [cytosol] + Phosphate [cytosol] + Phosphatidylglycerophosphate (dioctadecanoyl, n-C18:0) [periplasm]
   Genes: WP_073281175.1 or WP_073285018.1

70. Protoheme transport via ABC system (periplasm), EC 3.6.3.41
   ATP [cytosol] + H2O [cytosol] + Protoheme [cytosol] -> ADP [cytosol] + H+ [cytosol] + Phosphate [cytosol] + Protoheme [periplasm]
   Genes: WP_073280997.1 and WP_073287356.1 and WP_084548802.1

71. Inorganic diphosphatase (one proton translocation) (periplasm), EC 3.6.1.1
   H2O [cytosol] + Diphosphate [cytosol] -> 2 Phosphate [cytosol] + H+ [periplasm]
   Genes: WP_073286535.1

72. Na+/Propionate symporter (periplasm)
   Sodium [periplasm] + Propionate (n-C3:0) [periplasm] -> Sodium [cytosol] + Propionate (n-C3:0) [cytosol]

73. Salmochelin S4 transport via ABC system periplasm
   ATP [cytosol] + H2O [cytosol] + Salmochelin-S4 [cytosol] -> ADP [cytosol] + H+ [cytosol] + Phosphate [cytosol] + Salmochelin-S4 [periplasm]
   Genes: WP_073282317.1 or WP_073282677.1

74. Shikimate transport in via proton symport (periplasm)
   H+ [periplasm] + Shikimate [periplasm] -> H+ [cytosol] + Shikimate [cytosol]
   Genes: WP_084548829.1

75. D Tartrate facilitated transport periplasm
   D-tartrate [periplasm] <-> D-tartrate [cytosol]

76. Taurine transport via ABC system (periplasm), EC 3.6.3.36
   ATP [cytosol] + H2O [cytosol] + Taurine [periplasm] -> ADP [cytosol] + H+ [cytosol] + Phosphate [cytosol] + Taurine [cytosol]

77. Thymidine transport in via proton symport (periplasm)
   H+ [periplasm] + Thymidine [periplasm] <-> H+ [cytosol] + Thymidine [cytosol]
   Genes: WP_073284866.1

78. UHBZ1t LPAREN pp RPAREN
   H+ [periplasm] + 4-Hydroxybenzoate [periplasm] <-> 4-Hydroxybenzoate [cytosol] + H+ [cytosol]

79. Uridine transport in via proton symport (periplasm)
   H+ [periplasm] + Uridine [periplasm] <-> H+ [cytosol] + Uridine [cytosol]
   Genes: WP_073284866.1

80. L-valine reversible transport via proton symport (periplasm)
   H+ [periplasm] + L-Valine [periplasm] <-> H+ [cytosol] + L-Valine [cytosol]

81. Xanthosine transport via proton symport (periplasm)
   H+ [periplasm] + Xanthosine [periplasm] <-> H+ [cytosol] + Xanthosine [cytosol]
   Genes: WP_073284866.1

82. D-xylose transport in via proton symport (periplasm)
   H+ [periplasm] + D-Xylose [periplasm] -> H+ [cytosol] + D-Xylose [cytosol]
   Genes: WP_073281239.1

83. Arsenate reversible transport via symport (periplasm)
   H+ [periplasm] + Arsenate [periplasm] <-> Arsenate [cytosol] + H+ [cytosol]

84. Arsenate transporter via sodium antiport (periplasm)
   Arsenate [cytosol] + Sodium [periplasm] -> Sodium [cytosol] + Arsenate [periplasm]
   Genes: WP_073285438.1

85. L-cysteine uptake via ABC system (periplasm), EC 3.6.3.21
   ATP [cytosol] + H2O [cytosol] + L-Cysteine [periplasm] -> ADP [cytosol] + L-Cysteine [cytosol] + H+ [cytosol] + Phosphate [cytosol]

86. L-cysteine export via facilitated transport
   L-Cysteine [cytosol] -> L-Cysteine [periplasm]
   Genes: WP_084548752.1

87. Indole transport via proton symport, irreversible (periplasm)
   H+ [cytosol] + Indole [cytosol] -> H+ [periplasm] + Indole [periplasm]
   Genes: WP_073281233.1 or WP_073288644.1 or (WP_073281233.1 and WP_073281234.1) or (WP_073281234.1 and WP_073288644.1)

88. Indole transport via proton symport, reversible (periplasm)
   H+ [periplasm] + Indole [periplasm] <-> H+ [cytosol] + Indole [cytosol]

89. L-threonine efflux transport via proton antiport (periplasm)
   L-Threonine [cytosol] + H+ [periplasm] -> H+ [cytosol] + L-Threonine [periplasm]
   Genes: WP_073284326.1

90. L-threonine reversible transport via proton symport (periplasm)
   H+ [periplasm] + L-Threonine [periplasm] <-> H+ [cytosol] + L-Threonine [cytosol]

Subsystem: Transport, Inner Membrane